A KEGG organism pathway
Organism: Sellimonas intestinalis (Prokaryotes > Bacteria > Clostridia > Sellimonas)
Projected from a reference pathway through KEGG orthologs, so not all of it need apply to this organism.

## Genes
eno (K5I26_14640): phosphopyruvate hydratase [K01689; EC 4.2.1.11]
K5I26_13465: polyribonucleotide nucleotidyltransferase [K00962; EC 2.7.7.8]
rnr (K5I26_14630): ribonuclease R [K12573; EC 3.1.13.1]
rho (K5I26_09465): transcription termination factor Rho [K03628]
rny (K5I26_12760): ribonuclease Y [K18682; EC 3.1.-.-]
K5I26_10495: ribonuclease J [K12574; EC 3.1.-.-]
pfkA (K5I26_05340): 6-phosphofructokinase [K00850; EC 2.7.1.11]
dnaK (K5I26_13920): molecular chaperone DnaK [K04043]
groL (K5I26_10545): chaperonin GroEL [K04077; EC 5.6.1.7]
ppk1 (K5I26_05495): polyphosphate kinase 1 [K00937; EC 2.7.4.1]
ppk1 (K5I26_12790): polyphosphate kinase 1 [K00937; EC 2.7.4.1]

Name of this pathway: RNA degradation - Sellimonas intestinalis
KEGG pathway sint03018
Class: Genetic Information Processing > Folding, sorting and degradation
